L-valine biosynthesis in Lampropedia aestuarii

Class: Amino-acid biosynthesis. Proteins placed by automatic annotation (unreviewed entries).

Sub-pathway: L-valine from pyruvate
Step 1 of 4: acetolactate synthase (EC 2.2.1.6). Genes: ilvN (E8K88_03150, A0A4S5BT57), E8K88_03145 (A0A4S5BZP8)
  2 pyruvate + H(+) = (2S)-2-acetolactate + CO2 [RHEA:25249]
Step 2 of 4: ketol-acid reductoisomerase (NADP(+)) (EC 1.1.1.86); ketol-acid reductoisomerase [NAD(P)(+)] (EC 1.1.1.383). Genes: ilvC (E8K88_03155, A0A4S5BSL9)
  (2R)-2,3-dihydroxy-3-methylbutanoate + NADP(+) = (2S)-2-acetolactate + NADPH + H(+) [RHEA:22068]
  (2R,3R)-2,3-dihydroxy-3-methylpentanoate + NADP(+) = (S)-2-ethyl-2-hydroxy-3-oxobutanoate + NADPH + H(+) [RHEA:13493]
Step 3 of 4: dihydroxy-acid dehydratase (EC 4.2.1.9). Genes: ilvD (E8K88_10280, A0A4S5BKF3), ilvD (E8K88_04985, A0A4V3YXD9)
  (2R)-2,3-dihydroxy-3-methylbutanoate = 3-methyl-2-oxobutanoate + H2O [RHEA:24809]
  (2R,3R)-2,3-dihydroxy-3-methylpentanoate = (S)-3-methyl-2-oxopentanoate + H2O [RHEA:27694]
Step 3 of 4: dihydroxy-acid dehydratase (EC 4.2.1.9). Genes: ilvD (E8K88_06570, A0A4S5BUD7)
  (2R,3R)-2,3-dihydroxy-3-methylpentanoate = (S)-3-methyl-2-oxopentanoate + H2O [RHEA:27694]
  (2R)-2,3-dihydroxy-3-methylbutanoate = 3-methyl-2-oxobutanoate + H2O [RHEA:24809]
Step 4 of 4: branched-chain-amino-acid transaminase (EC 2.6.1.42). Genes: E8K88_11125 (A0A4S5BPI4)
  L-isoleucine + 2-oxoglutarate = (S)-3-methyl-2-oxopentanoate + L-glutamate [RHEA:24801]
  L-leucine + 2-oxoglutarate = 4-methyl-2-oxopentanoate + L-glutamate [RHEA:18321]
  L-valine + 2-oxoglutarate = 3-methyl-2-oxobutanoate + L-glutamate [RHEA:24813]
